A KEGG organism pathway
Organism: Lactobacillus taiwanensis (Prokaryotes > Bacteria > Bacilli > Lactobacillus)
Genes are placed on KEGG's reference pathway by orthology. The organism may not use every step.

## Reaction sequence 1
1. Acetyl-CoA <=> Acetyl phosphate. Acetyl-CoA + Orthophosphate <=> CoA + Acetyl phosphate (R00230, EC 2.3.1.8). Catalysed by phosphate acetyltransferase: pta (H1A07_06495).
2. Acetyl phosphate <=> Acetate. ATP + Acetate <=> ADP + Acetyl phosphate (R00315, EC 2.7.2.1). Catalysed by acetate kinase: H1A07_06355.

## Further reactions
* Phosphoenolpyruvate => Oxaloacetate. Orthophosphate + Oxaloacetate <=> H2O + Phosphoenolpyruvate + CO2 (R00345, EC 4.1.1.31). Catalysed by phosphoenolpyruvate carboxylase: ppc (H1A07_04215).
* Phosphoenolpyruvate => Pyruvate. ATP + Pyruvate <=> ADP + Phosphoenolpyruvate (R00200, EC 2.7.1.40). Catalysed by pyruvate kinase: pyk (H1A07_05220).
* Pyruvate => Acetyl phosphate. Pyruvate + Orthophosphate + Oxygen <=> Acetyl phosphate + Hydrogen peroxide + CO2 (R00207, EC 1.2.3.3). Catalysed by pyruvate oxidase: spxB (H1A07_09225).
* Acetyl phosphate => Acetate. Acetyl phosphate + H2O <=> Acetate + Orthophosphate (R00317, EC 3.6.1.7). Catalysed by acylphosphatase: H1A07_07010.
* Acetyl-CoA => Acetoacetyl-CoA. 2 Acetyl-CoA <=> CoA + Acetoacetyl-CoA (R00238, EC 2.3.1.9). Catalysed by acetyl-CoA C-acetyltransferase: H1A07_06905.
* (R)-Lactate <=> Pyruvate. (R)-Lactate + NAD+ <=> Pyruvate + NADH + H+ (R00704, EC 1.1.1.28). Catalysed by D-lactate dehydrogenase: H1A07_00250.
* Oxaloacetate <=> Phosphoenolpyruvate. ATP + Oxaloacetate <=> ADP + Phosphoenolpyruvate + CO2 (R00341, EC 4.1.1.49). Catalysed by phosphoenolpyruvate carboxykinase (ATP): H1A07_00800.
* Phosphoenolpyruvate => Pyruvate. Nucleoside triphosphate + Pyruvate <=> NDP + Phosphoenolpyruvate (R02320, EC 2.7.1.40). Catalysed by pyruvate kinase: pyk.
* (S)-Malate <=> Fumarate. (S)-Malate <=> Fumarate + H2O (R01082, EC 4.2.1.2). Catalysed by fumarate hydratase, class II: H1A07_03905.
* (S)-Lactate <=> Pyruvate. (S)-Lactate + NAD+ <=> Pyruvate + NADH + H+ (R00703, EC 1.1.1.27). Catalysed by L-lactate dehydrogenase: H1A07_01455, H1A07_03915, H1A07_07465.
* Acetaldehyde <=> Acetyl-CoA. Acetaldehyde + CoA + NAD+ <=> Acetyl-CoA + NADH + H+ (R00228, EC 1.2.1.10). Catalysed by acetaldehyde dehydrogenase / alcohol dehydrogenase: adhE (H1A07_07575).
* Ethanol <=> Acetaldehyde. Ethanol + NAD+ <=> Acetaldehyde + NADH + H+ (R00754, EC 1.1.1.1). Catalysed by acetaldehyde dehydrogenase / alcohol dehydrogenase: adhE.

Name of this pathway: Pyruvate metabolism - Lactobacillus taiwanensis
KEGG pathway lta00620
Class: Metabolism > Carbohydrate metabolism

## Modules complete in this genome
* Phosphate acetyltransferase-acetate kinase pathway, acetyl-CoA => acetate (M00579)
